Organism: Ceratophyllum demersum
Source: MapMan bin assignment (PLAZA 5.0)

Genes assigned to this bin (3):
- CDE10G1071
- CDE10G1303
- CDE02G2166

MapMan bin: Nutrient uptake > nitrogen assimilation > ammonium assimilation > glutamate synthase activities > NADH-dependent glutamate synthase (NADH-GOGAT)
Identifier: 25.1.4.2.2
Parent bin: Nutrient uptake > nitrogen assimilation > ammonium assimilation > glutamate synthase activities
